# Propanoate metabolism - Burkholderia vietnamiensis G4
KEGG pathway bvi00640
Organism: Burkholderia vietnamiensis G4 (Prokaryotes > Bacteria > Betaproteobacteria > Burkholderia)
Genes are placed on KEGG's reference pathway by orthology. The organism may not use every step.
Class: Metabolism > Carbohydrate metabolism

Methylcitrate cycle (module M00982, complete in this genome):
1. Oxaloacetate + Propanoyl-CoA <=> 2-Methylcitrate. 2-Methylcitrate + CoA <=> Propanoyl-CoA + Oxaloacetate + H2O (R00931, EC 2.3.3.5). Catalysed by 2-methylcitrate synthase: Bcep1808_3679.
2. 2-Methylcitrate => 2-Methyl-trans-aconitate. 2-Methylcitrate <=> 2-Methyl-trans-aconitate + H2O (R11263, EC 4.2.1.117). Catalysed by 2-methylcitrate dehydratase (2-methyl-trans-aconitate forming): Bcep1808_3678.
3. 2-Methyl-trans-aconitate <=> (Z)-But-2-ene-1,2,3-tricarboxylate (R11264, EC 5.3.3.-). Catalysed by 2-methylaconitate isomerase: Bcep1808_3677.
Alternative to steps 2-3: 2-Methylcitrate => (Z)-But-2-ene-1,2,3-tricarboxylate. 2-Methylcitrate <=> (Z)-But-2-ene-1,2,3-tricarboxylate + H2O (R04424, EC 4.2.1.79). Catalysed by 2-methylcitrate dehydratase: Bcep1808_4405.
4. (Z)-But-2-ene-1,2,3-tricarboxylate <=> (2S,3R)-3-Hydroxybutane-1,2,3-tricarboxylate. (2S,3R)-3-Hydroxybutane-1,2,3-tricarboxylate <=> (Z)-But-2-ene-1,2,3-tricarboxylate + H2O (R04425, EC 4.2.1.99). Catalysed by aconitate hydratase 2 / 2-methylisocitrate dehydratase: Bcep1808_5672.
5. (2S,3R)-3-Hydroxybutane-1,2,3-tricarboxylate <=> Succinate. (2S,3R)-3-Hydroxybutane-1,2,3-tricarboxylate <=> Pyruvate + Succinate (R00409, EC 4.1.3.30). Catalysed by methylisocitrate lyase: Bcep1808_3680.
6. Succinate => Fumarate. Quinone + Succinate <=> Hydroquinone + Fumarate (R02164, EC 1.3.5.1). Catalysed by succinate dehydrogenase flavoprotein subunit: Bcep1808_4412; succinate dehydrogenase iron-sulfur subunit: Bcep1808_4413, Bcep1808_5821; succinate dehydrogenase cytochrome b subunit: Bcep1808_4410; succinate dehydrogenase membrane anchor subunit: Bcep1808_4411.
7. Fumarate => (S)-Malate. (S)-Malate <=> Fumarate + H2O (R01082, EC 4.2.1.2). Catalysed by fumarate hydratase, class I: Bcep1808_2280; fumarate hydratase, class II: Bcep1808_1010.
8. (S)-Malate => Oxaloacetate. (S)-Malate + NAD+ <=> Oxaloacetate + NADH + H+ (R00342, EC 1.1.1.37). Catalysed by malate dehydrogenase: Bcep1808_3766, Bcep1808_4408.

Further reactions:
Propenoyl-CoA <=> 3-Hydroxypropionyl-CoA. 3-Hydroxypropionyl-CoA <=> Propenoyl-CoA + H2O (R03045, EC 4.2.1.17). Catalysed by enoyl-CoA hydratase: Bcep1808_0521.
3-Oxopropanoate => Acetyl-CoA. 3-Oxopropanoate + CoA + NAD+ <=> Acetyl-CoA + CO2 + NADH + H+ (R00705, EC 1.2.1.18, 1.2.1.27). Catalysed by malonate-semialdehyde dehydrogenase (acetylating) / methylmalonate-semialdehyde dehydrogenase: Bcep1808_3335, Bcep1808_1394, Bcep1808_4863, Bcep1808_4621.
3-Oxopropanoate => Acetyl-CoA. 3-Oxopropanoate + CoA + NADP+ <=> Acetyl-CoA + CO2 + NADPH + H+ (R00706, EC 1.2.1.18). Catalysed by malonate-semialdehyde dehydrogenase (acetylating) / methylmalonate-semialdehyde dehydrogenase: Bcep1808_3335, Bcep1808_1394, Bcep1808_4863, Bcep1808_4621.
(R)-Methylmalonyl-CoA <=> Succinyl-CoA (R00833, EC 5.4.99.2). Catalysed by methylmalonyl-CoA mutase: Bcep1808_6060.
Propanoyl-CoA <=> Propionyladenylate. Propionyladenylate + CoA <=> AMP + Propanoyl-CoA (R00926, EC 6.2.1.1). Catalysed by acetyl-CoA synthetase: Bcep1808_6566, Bcep1808_2277, Bcep1808_5505, Bcep1808_3336.
Propionyladenylate <=> Propanoate. ATP + Propanoate <=> Diphosphate + Propionyladenylate (R01354, EC 6.2.1.1). Catalysed by acetyl-CoA synthetase: Bcep1808_6566, Bcep1808_2277, Bcep1808_5505, Bcep1808_3336.
Propanoyl phosphate <=> Propanoyl-CoA. Propanoyl-CoA + Orthophosphate <=> Propanoyl phosphate + CoA (R00921, EC 2.3.1.8). Catalysed by phosphate acetyltransferase: Bcep1808_6175, Bcep1808_5358.
Enzyme N6-(dihydrolipoyl)lysine => Enzyme N6-(lipoyl)lysine. Enzyme N6-(dihydrolipoyl)lysine + NAD+ <=> Enzyme N6-(lipoyl)lysine + NADH + H+ (R07618, EC 1.8.1.4). Catalysed by dihydrolipoyl dehydrogenase: Bcep1808_1476, Bcep1808_2215, Bcep1808_5423.
Propanoate <=> Propanoyl phosphate. ATP + Propanoate <=> ADP + Propanoyl phosphate (R01353, EC 2.7.2.1). Catalysed by acetate kinase: Bcep1808_6176, Bcep1808_5357, Bcep1808_6166, Bcep1808_6333.
3-Oxopropanoate <=> beta-Alanine. L-Alanine + 3-Oxopropanoate <=> Pyruvate + beta-Alanine (R00907, EC 2.6.1.18). Catalysed by beta-alanine--pyruvate transaminase: Bcep1808_4862.
beta-Alanine <=> 3-Oxopropanoate. beta-Alanine + 2-Oxoglutarate <=> 3-Oxopropanoate + L-Glutamate (R00908, EC 2.6.1.19). Catalysed by 4-aminobutyrate aminotransferase: Bcep1808_3589.
Acetyl-CoA => Malonyl-CoA. ATP + Acetyl-CoA + HCO3- <=> ADP + Orthophosphate + Malonyl-CoA (R00742, EC 6.4.1.2). Catalysed by acetyl-CoA carboxylase, biotin carboxylase subunit: Bcep1808_0579, Bcep1808_3857; acetyl-CoA carboxylase carboxyl transferase subunit alpha: Bcep1808_1978; acetyl-CoA carboxylase carboxyl transferase subunit beta: Bcep1808_4465; acetyl-CoA carboxylase biotin carboxyl carrier protein: Bcep1808_0580, Bcep1808_3858.
(S)-Methylmalonate semialdehyde => Propanoyl-CoA. (S)-Methylmalonate semialdehyde + CoA + NAD+ <=> Propanoyl-CoA + CO2 + NADH + H+ (R00935, EC 1.2.1.27). Catalysed by malonate-semialdehyde dehydrogenase (acetylating) / methylmalonate-semialdehyde dehydrogenase: Bcep1808_3335, Bcep1808_1394, Bcep1808_4863, Bcep1808_4621.
Succinate <=> Succinyl-CoA. ATP + Succinate + CoA <=> ADP + Orthophosphate + Succinyl-CoA (R00405, EC 6.2.1.5). Catalysed by succinyl-CoA synthetase alpha subunit: Bcep1808_2759; succinyl-CoA synthetase beta subunit: Bcep1808_2760.
Glycerone phosphate => Methylglyoxal. Glycerone phosphate <=> Methylglyoxal + Orthophosphate (R01016, EC 4.2.3.3). Catalysed by methylglyoxal synthase: Bcep1808_2376.

Modules complete in this genome:
Methylcitrate cycle (M00982)
